Organism: Photobacterium damselae subsp. damselae CIP 102761. Proteins placed by automatic annotation (unreviewed entries).

Member: 3-deoxy-8-phosphooctulonate synthase (EC 2.5.1.55). Genes: kdsA (VDA_001449, D0YWQ3)
  D-arabinose 5-phosphate + phosphoenolpyruvate + H2O = 3-deoxy-alpha-D-manno-2-octulosonate-8-phosphate + phosphate [RHEA:14053]
Member: Kdo2-lipid IVA acyltransferase (EC 2.3.1.241). Genes: lpxL (VDA_001930, D0Z262), lpxL (VDA_001931, D0Z269)
  an alpha-Kdo-(2->4)-alpha-Kdo-(2->6)-lipid IVA + a fatty acyl-[ACP] = an alpha-Kdo-(2->4)-alpha-Kdo-(2->6)-(acyl)-lipid IVA + holo-[ACP] [RHEA:69396]
Member: acyl-Kdo2-lipid IVA acyltransferase (EC 2.3.1.243). Genes: lpxM (VDA_003362, D0Z1E8)
  an alpha-Kdo-(2->4)-alpha-Kdo-(2->6)-(acyl)-lipid IVA + a fatty acyl-[ACP] = an alpha-Kdo-(2->4)-alpha-Kdo-(2->6)-lipid A + holo-[ACP] [RHEA:69400]

Pathway: lipopolysaccharide biosynthesis (bacterial outer membrane biogenesis) in Photobacterium damselae subsp. damselae CIP 102761.
